Organism: Streptomyces fagopyri. Proteins placed by automatic annotation (unreviewed entries).

Sub-pathway: CO(2) and NH(3) from urea (urease route)
Step 1 of 1: urease (EC 3.5.1.5). Genes: ureC (GFH48_13320, A0A5Q0LAY3), ureB (GFH48_34295, A0A5Q0LKK1), ureC (GFH48_34300, A0A5Q0LMD1), ureA (GFH48_34290, A0A5Q0LMH3)
  urea + 2 H2O + H(+) = hydrogencarbonate + 2 NH4(+) [RHEA:20557]

Pathway: urea degradation (nitrogen metabolism) in Streptomyces fagopyri.
